Peptidyl-diphthamide biosynthesis in Falco tinnunculus

Class: Protein modification. Proteins placed by automatic annotation (unreviewed entries).

Member: diphthine--ammonia ligase (EC 6.3.1.14). Genes: ENSFTIG00000001572.1 (A0A8C4TQT7)
  diphthine-[translation elongation factor 2] + NH4(+) + ATP = diphthamide-[translation elongation factor 2] + AMP + diphosphate + H(+) [RHEA:19753]
Member: 2-(3-amino-3-carboxypropyl)histidine synthase (EC 2.5.1.108). Genes: ENSFTIG00000009311.1 (A0A8C4UK62)
  L-histidyl-[translation elongation factor 2] + S-adenosyl-L-methionine = 2-[(3S)-amino-3-carboxypropyl]-L-histidyl-[translation elongation factor 2] + S-methyl-5'-thioadenosine + H(+) [RHEA:36783]
Member: diphthine methyl ester synthase (EC 2.1.1.314). Genes: ENSFTIG00000010776.1 (A0A8C4UTA6)
  2-[(3S)-amino-3-carboxypropyl]-L-histidyl-[translation elongation factor 2] + 4 S-adenosyl-L-methionine = diphthine methyl ester-[translation elongation factor 2] + 4 S-adenosyl-L-homocysteine + 3 H(+) [RHEA:42652]
Other members. Genes: ENSFTIG00000014770.1 (A0A8C4XUH6)
